L-leucine biosynthesis in Rodentibacter genomosp. 1

Class: Amino-acid biosynthesis. Proteins placed by automatic annotation (unreviewed entries).

Sub-pathway: L-leucine from 3-methyl-2-oxobutanoate
Step 1 of 4: 2-isopropylmalate synthase (EC 2.3.3.13). Genes: leuA (BKK54_10905, A0A1V3J1D6)
  3-methyl-2-oxobutanoate + acetyl-CoA + H2O = (2S)-2-isopropylmalate + CoA + H(+) [RHEA:21524]
Step 2 of 4: 3-isopropylmalate dehydratase (EC 4.2.1.33). Genes: leuC (BKK54_10895, A0A1V3J0M6), leuD (BKK54_10890, A0A1V3J0Y6)
  (2R,3S)-3-isopropylmalate = (2S)-2-isopropylmalate [RHEA:32287]
Step 3 of 4: 3-isopropylmalate dehydrogenase (EC 1.1.1.85). Genes: leuB (BKK54_10900, A0A1V3J0L0)
  (2R,3S)-3-isopropylmalate + NAD(+) = 4-methyl-2-oxopentanoate + CO2 + NADH [RHEA:32271]
Step 4 of 4: branched-chain-amino-acid transaminase (EC 2.6.1.42). Genes: BKK54_05855 (A0A1V3J6A3)
  L-isoleucine + 2-oxoglutarate = (S)-3-methyl-2-oxopentanoate + L-glutamate [RHEA:24801]
  L-valine + 2-oxoglutarate = 3-methyl-2-oxobutanoate + L-glutamate [RHEA:24813]
  L-leucine + 2-oxoglutarate = 4-methyl-2-oxopentanoate + L-glutamate [RHEA:18321]
